Riboflavin biosynthesis in Novosphingobium kunmingense

Class: Cofactor biosynthesis. Proteins placed by automatic annotation (unreviewed entries).

Sub-pathway: 2-hydroxy-3-oxobutyl phosphate from D-ribulose 5-phosphate
Step 1 of 1: 3,4-dihydroxy-2-butanone-4-phosphate synthase (EC 4.1.99.12). Genes: ribB (B0I00_0473, A0A2N0I299)
  D-ribulose 5-phosphate = (2S)-2-hydroxy-3-oxobutyl phosphate + formate + H(+) [RHEA:18457]

Sub-pathway: 5-amino-6-(D-ribitylamino)uracil from GTP
Step 1 of 4: GTP cyclohydrolase II (EC 3.5.4.25). Genes: ribA (B0I00_2483, A0A2N0H7H2)
  GTP + 4 H2O = 2,5-diamino-6-hydroxy-4-(5-phosphoribosylamino)-pyrimidine + formate + 2 phosphate + 3 H(+) [RHEA:23704]

Sub-pathway: riboflavin from 2-hydroxy-3-oxobutyl phosphate and 5-amino-6-(D-ribitylamino)uracil
Step 1 of 2: 6,7-dimethyl-8-ribityllumazine synthase (EC 2.5.1.78). Genes: ribH (B0I00_0456, A0A2N0I240), ribH (B0I00_0472, A0A2N0I255)
  (2S)-2-hydroxy-3-oxobutyl phosphate + 5-amino-6-(D-ribitylamino)uracil = 6,7-dimethyl-8-(1-D-ribityl)lumazine + phosphate + 2 H2O + H(+) [RHEA:26152]

Not placed at a step:
Other members. Genes: B0I00_2162 (A0A2N0H6L0), B0I00_1110 (A0A2N0I3X4)
